Organism: Pseudomonas segetis. Proteins placed by automatic annotation (unreviewed entries).

Sub-pathway: thiamine phosphate from 4-amino-2-methyl-5-diphosphomethylpyrimidine and 4-methyl-5-(2-phosphoethyl)-thiazole
Step 1 of 1: thiamine phosphate synthase (EC 2.5.1.3). Genes: thiE (SAMN05216255_3242, A0A239H0U7)
  2-[(2R,5Z)-2-carboxy-4-methylthiazol-5(2H)-ylidene]ethyl phosphate + 4-amino-2-methyl-5-(diphosphooxymethyl)pyrimidine + 2 H(+) = thiamine phosphate + CO2 + diphosphate [RHEA:47844]
  4-methyl-5-(2-phosphooxyethyl)-thiazole + 4-amino-2-methyl-5-(diphosphooxymethyl)pyrimidine + H(+) = thiamine phosphate + diphosphate [RHEA:22328]
  2-(2-carboxy-4-methylthiazol-5-yl)ethyl phosphate + 4-amino-2-methyl-5-(diphosphooxymethyl)pyrimidine + 2 H(+) = thiamine phosphate + CO2 + diphosphate [RHEA:47848]

Sub-pathway: thiamine diphosphate from thiamine phosphate
Step 1 of 1: thiamine-phosphate kinase (EC 2.7.4.16). Genes: thiL (SAMN05216255_3323, A0A239H7H5)
  thiamine phosphate + ATP = thiamine diphosphate + ADP [RHEA:15913]

Not placed at a step:
Member: tRNA uracil 4-sulfurtransferase (EC 2.8.1.4). Genes: thiI (SAMN05216255_2407, A0A239DTD0)
  [ThiI sulfur-carrier protein]-S-sulfanyl-L-cysteine + a uridine in tRNA + 2 reduced [2Fe-2S]-[ferredoxin] + ATP + H(+) = [ThiI sulfur-carrier protein]-L-cysteine + a 4-thiouridine in tRNA + 2 oxidized [2Fe-2S]-[ferredoxin] + AMP + diphosphate [RHEA:24176]
  [ThiS sulfur-carrier protein]-C-terminal Gly-Gly-AMP + S-sulfanyl-L-cysteinyl-[cysteine desulfurase] + AH2 = [ThiS sulfur-carrier protein]-C-terminal-Gly-aminoethanethioate + L-cysteinyl-[cysteine desulfurase] + A + AMP + 2 H(+) [RHEA:43340]
Member: phosphomethylpyrimidine synthase (EC 4.1.99.17). Genes: thiC (SAMN05216255_2310, A0A239DKD8)
  5-amino-1-(5-phospho-beta-D-ribosyl)imidazole + S-adenosyl-L-methionine = 4-amino-2-methyl-5-(phosphooxymethyl)pyrimidine + CO + 5'-deoxyadenosine + formate + L-methionine + 3 H(+) [RHEA:24840]
Member: thiazole synthase (EC 2.8.1.10). Genes: thiG (SAMN05216255_1723, A0A239CHK1), thiG (SAMN05216255_2969, A0A239G8I3)
  [ThiS sulfur-carrier protein]-C-terminal-Gly-aminoethanethioate + 2-iminoacetate + 1-deoxy-D-xylulose 5-phosphate = [ThiS sulfur-carrier protein]-C-terminal Gly-Gly + 2-[(2R,5Z)-2-carboxy-4-methylthiazol-5(2H)-ylidene]ethyl phosphate + 2 H2O + H(+) [RHEA:26297]
Other members. Genes: SAMN05216255_2055 (A0A239D420), SAMN05216255_3241 (A0A239H403)

Pathway: thiamine diphosphate biosynthesis (cofactor biosynthesis) in Pseudomonas segetis.
